Pathway: Lipoic acid metabolism - Vibrio syngnathi
KEGG pathway vsy00785
Organism: Vibrio syngnathi (Prokaryotes > Bacteria > other Gammaproteobacteria > Vibrio)
Projected from a reference pathway through KEGG orthologs, so not all of it need apply to this organism.
Class: Metabolism > Metabolism of cofactors and vitamins

Pyruvate oxidation, pyruvate => acetyl-CoA (module M00307, complete in this genome)
1) Pyruvate + Thiamin diphosphate => 2-(alpha-Hydroxyethyl)thiamine diphosphate. Pyruvate + Thiamin diphosphate <=> 2-(alpha-Hydroxyethyl)thiamine diphosphate + CO2 (R00014, EC 1.2.4.1). Catalysed by pyruvate dehydrogenase E1 component: aceE (K08M4_05590).
2) 2-(alpha-Hydroxyethyl)thiamine diphosphate + Enzyme N6-(lipoyl)lysine <=> [Dihydrolipoyllysine-residue acetyltransferase] S-acetyldihydrolipoyllysine + Thiamin diphosphate (R03270, EC 1.2.4.1). Catalysed by pyruvate dehydrogenase E1 component: aceE.
3) [Dihydrolipoyllysine-residue acetyltransferase] S-acetyldihydrolipoyllysine => Acetyl-CoA + Enzyme N6-(dihydrolipoyl)lysine. Acetyl-CoA + Enzyme N6-(dihydrolipoyl)lysine <=> CoA + [Dihydrolipoyllysine-residue acetyltransferase] S-acetyldihydrolipoyllysine (R02569, EC 2.3.1.12). Catalysed by pyruvate dehydrogenase E2 component (dihydrolipoyllysine-residue acetyltransferase): aceF (K08M4_05600).
- Alternative to steps 1-3: Pyruvate => Acetyl-CoA. Pyruvate + CoA + NAD+ <=> Acetyl-CoA + CO2 + NADH + H+ (R00209, EC 1.2.1.104). Catalysed by pyruvate dehydrogenase E1 component: aceE; dihydrolipoyl dehydrogenase: K08M4_02390, K08M4_05610; pyruvate dehydrogenase E2 component (dihydrolipoyllysine-residue acetyltransferase): aceF.
4) Enzyme N6-(dihydrolipoyl)lysine <=> Enzyme N6-(lipoyl)lysine. Enzyme N6-(dihydrolipoyl)lysine + NAD+ <=> Enzyme N6-(lipoyl)lysine + NADH + H+ (R07618, EC 1.8.1.4). Catalysed by dihydrolipoyl dehydrogenase: K08M4_02390, K08M4_05610.

Lipoic acid biosynthesis, plants and bacteria, octanoyl-ACP => dihydrolipoyl-E2/H (module M00881, complete in this genome)
1) Octanoyl-[acp] => [Lipoyl-carrier protein E2]-N6-octanoyl-L-lysine. Octanoyl-[acp] + Lipoyl-carrier protein E2 <=> [Lipoyl-carrier protein E2]-N6-octanoyl-L-lysine + Acyl-carrier protein (R12427, EC 2.3.1.181). Catalysed by lipoyl(octanoyl) transferase: lipB (K08M4_07150).
2) [Lipoyl-carrier protein E2]-N6-octanoyl-L-lysine => Enzyme N6-(dihydrolipoyl)lysine. [Lipoyl-carrier protein E2]-N6-octanoyl-L-lysine + [Fe-S] cluster scaffold protein carrying a [4Fe-4S]2+ cluster + 2 S-Adenosyl-L-methionine + 2 Reduced [2Fe-2S] ferredoxin + 8 H+ <=> Enzyme N6-(dihydrolipoyl)lysine + [Fe-S] cluster scaffold protein + 2 Hydrogen sulfide + 4 Fe2+ + 2 L-Methionine + 2 5'-Deoxyadenosine + 2 Oxidized [2Fe-2S] ferredoxin (R12423, EC 2.8.1.8). Catalysed by lipoyl synthase: lipA (K08M4_07140).
3) From the substrate of step 1: Octanoyl-[acp] => [Glycine cleavage system H]-N6-octanoyl-L-lysine. Octanoyl-[acp] + Glycine cleavage system H <=> [Glycine cleavage system H]-N6-octanoyl-L-lysine + Acyl-carrier protein (R12428, EC 2.3.1.181). Catalysed by lipoyl(octanoyl) transferase: lipB.
4) [Glycine cleavage system H]-N6-octanoyl-L-lysine => Dihydrolipoylprotein. [Glycine cleavage system H]-N6-octanoyl-L-lysine + [Fe-S] cluster scaffold protein carrying a [4Fe-4S]2+ cluster + 2 S-Adenosyl-L-methionine + 2 Reduced [2Fe-2S] ferredoxin + 8 H+ <=> Dihydrolipoylprotein + [Fe-S] cluster scaffold protein + 2 Hydrogen sulfide + 4 Fe2+ + 2 L-Methionine + 2 5'-Deoxyadenosine + 2 Oxidized [2Fe-2S] ferredoxin (R12424, EC 2.8.1.8). Catalysed by lipoyl synthase: lipA.

Glycine cleavage system (module M00621, complete in this genome)
1) Glycine + Lipoylprotein <=> [Protein]-S8-aminomethyldihydrolipoyllysine + CO2 (R03425, EC 1.4.4.2). Catalysed by glycine cleavage system P protein (glycine dehydrogenase): gcvP (K08M4_37920).
2) [Protein]-S8-aminomethyldihydrolipoyllysine + Tetrahydrofolate <=> Dihydrolipoylprotein + 5,10-Methylenetetrahydrofolate + Ammonia (R04125, EC 2.1.2.10). Catalysed by glycine cleavage system T protein (aminomethyltransferase): gcvT (K08M4_37880).
3) Dihydrolipoylprotein <=> Lipoylprotein. Dihydrolipoylprotein + NAD+ <=> Lipoylprotein + NADH + H+ (R03815, EC 1.8.1.4). Catalysed by dihydrolipoyl dehydrogenase: K08M4_02390, K08M4_05610.
4) From the substrate of step 2: Glycine + Tetrahydrofolate => Ammonia + 5,10-Methylenetetrahydrofolate. Glycine + Tetrahydrofolate + NAD+ <=> 5,10-Methylenetetrahydrofolate + Ammonia + CO2 + NADH + H+ (R01221, EC 1.4.1.27). Catalysed by glycine cleavage system P protein (glycine dehydrogenase): gcvP; dihydrolipoyl dehydrogenase: K08M4_02390, K08M4_05610; glycine cleavage system T protein (aminomethyltransferase): gcvT; glycine cleavage system H protein: gcvH (K08M4_37910).

Further reactions
- 2-Oxoglutarate + Thiamin diphosphate => 3-Carboxy-1-hydroxypropyl-ThPP. 2-Oxoglutarate + Thiamin diphosphate <=> 3-Carboxy-1-hydroxypropyl-ThPP + CO2 (R00621, EC 1.2.4.2). Catalysed by 2-oxoglutarate dehydrogenase E1 component: sucA (K08M4_21240).
- 3-Carboxy-1-hydroxypropyl-ThPP + Enzyme N6-(lipoyl)lysine <=> [Dihydrolipoyllysine-residue succinyltransferase] S-succinyldihydrolipoyllysine + Thiamin diphosphate (R03316, EC 1.2.4.2). Catalysed by 2-oxoglutarate dehydrogenase E1 component: sucA.
- [Dihydrolipoyllysine-residue succinyltransferase] S-glutaryldihydrolipoyllysine => Enzyme N6-(dihydrolipoyl)lysine + Glutaryl-CoA. Glutaryl-CoA + Enzyme N6-(dihydrolipoyl)lysine <=> CoA + [Dihydrolipoyllysine-residue succinyltransferase] S-glutaryldihydrolipoyllysine (R02571, EC 2.3.1.61). Catalysed by 2-oxoglutarate dehydrogenase E2 component (dihydrolipoamide succinyltransferase): sucB (K08M4_21230).
- [Dihydrolipoyllysine-residue succinyltransferase] S-succinyldihydrolipoyllysine => Succinyl-CoA + Enzyme N6-(dihydrolipoyl)lysine. Succinyl-CoA + Enzyme N6-(dihydrolipoyl)lysine <=> CoA + [Dihydrolipoyllysine-residue succinyltransferase] S-succinyldihydrolipoyllysine (R02570, EC 2.3.1.61). Catalysed by 2-oxoglutarate dehydrogenase E2 component (dihydrolipoamide succinyltransferase): sucB.

Modules complete in this genome
- Glycine cleavage system (M00621)
- Pyruvate oxidation, pyruvate => acetyl-CoA (M00307)
- Lipoic acid biosynthesis, plants and bacteria, octanoyl-ACP => dihydrolipoyl-E2/H (M00881)
